Organism: Capronia coronata CBS 617.96. Proteins placed by automatic annotation (unreviewed entries).

Sub-pathway: isopentenyl diphosphate from (R)-mevalonate
Step 1 of 3: mevalonate kinase (EC 2.7.1.36). Genes: A1O1_01350 (W9ZNZ4)
  (R)-mevalonate + ATP = (R)-5-phosphomevalonate + ADP + H(+) [RHEA:17065]
Step 2 of 3: phosphomevalonate kinase (EC 2.7.4.2). Genes: A1O1_02835 (W9ZIX4)
  (R)-5-phosphomevalonate + ATP = (R)-5-diphosphomevalonate + ADP [RHEA:16341]
Step 3 of 3: diphosphomevalonate decarboxylase (EC 4.1.1.33). Genes: A1O1_06278 (W9YUF9)
  (R)-5-diphosphomevalonate + ATP = isopentenyl diphosphate + ADP + CO2 + phosphate [RHEA:23732]

Pathway: isopentenyl diphosphate biosynthesis via mevalonate pathway (isoprenoid biosynthesis) in Capronia coronata CBS 617.96.
